# Redox homeostasis > thiol-based redox regulation > methionine sulfoxide reductase activities

Organism: Cucumis sativus
Source: MapMan bin assignment (MapMan store resource 536)

Redox homeostasis > thiol-based redox regulation > methionine sulfoxide reductase activities > methionine S-enantiomer sulfoxide reductase (MsrA) (2):
- csav3_1g000860
- csav3_6g046980

Redox homeostasis > thiol-based redox regulation > methionine sulfoxide reductase activities > methionine R-enantiomer sulfoxide reductase (MsrB) (3):
csav3_4g032740, csav3_3g013910, csav3_7g007300

Identifier: 10.4.4
Parent bin: Redox homeostasis > thiol-based redox regulation
Child terms with annotated genes: Redox homeostasis > thiol-based redox regulation > methionine sulfoxide reductase activities > methionine S-enantiomer sulfoxide reductase (MsrA) (2); Redox homeostasis > thiol-based redox regulation > methionine sulfoxide reductase activities > methionine R-enantiomer sulfoxide reductase (MsrB) (3)
